Fatty acid elongation - Ochotona curzoniae (black-lipped pika)
KEGG pathway ocz00062
Organism: Ochotona curzoniae (black-lipped pika) (Eukaryotes > Animals > Mammals > Lagomorpha)
Projected from a reference pathway through KEGG orthologs, so not all of it need apply to this organism.
Class: Metabolism > Lipid metabolism

[Fatty acid elongation in mitochondria (module M00085, complete in this genome)]
(1) Acyl-CoA + Acetyl-CoA => 3-Oxoacyl-CoA. Acyl-CoA + Acetyl-CoA <=> CoA + 3-Oxoacyl-CoA (R00391, EC 2.3.1.16). Catalysed by acetyl-CoA acyltransferase 2: ACAA2 (121159678); acetyl-CoA acyltransferase: HADHB (121164737).
(2) 3-Oxoacyl-CoA <=> (3S)-3-Hydroxyacyl-CoA. (3S)-3-Hydroxyacyl-CoA + NAD+ <=> 3-Oxoacyl-CoA + NADH + H+ (R01778, EC 1.1.1.211, 1.1.1.35). Catalysed by 3-hydroxyacyl-CoA dehydrogenase: HADH (121147086); enoyl-CoA hydratase / long-chain 3-hydroxyacyl-CoA dehydrogenase: HADHA (121164735).
(3) (3S)-3-Hydroxyacyl-CoA <=> trans-2,3-Dehydroacyl-CoA. (3S)-3-Hydroxyacyl-CoA <=> trans-2,3-Dehydroacyl-CoA + H2O (R02685, EC 4.2.1.17). Catalysed by enoyl-CoA hydratase: ECHS1 (121164038); enoyl-CoA hydratase / long-chain 3-hydroxyacyl-CoA dehydrogenase: HADHA.
(4) trans-2,3-Dehydroacyl-CoA => Acyl-CoA. Acyl-CoA + NADP+ <=> trans-2,3-Dehydroacyl-CoA + NADPH + H+ (R07162, EC 1.3.1.38). Catalysed by mitochondrial enoyl-[acyl-carrier protein] reductase / trans-2-enoyl-CoA reductase: MECR (121152175).
(5) From the substrate of step 1: Butanoyl-CoA + Acetyl-CoA => 3-Oxohexanoyl-CoA. Acetyl-CoA + Butanoyl-CoA <=> CoA + 3-Oxohexanoyl-CoA (R01177, EC 2.3.1.16). Catalysed by acetyl-CoA acyltransferase 2: ACAA2; acetyl-CoA acyltransferase: HADHB.
(6) 3-Oxohexanoyl-CoA <=> (S)-Hydroxyhexanoyl-CoA. (S)-Hydroxyhexanoyl-CoA + NAD+ <=> 3-Oxohexanoyl-CoA + NADH + H+ (R04748, EC 1.1.1.211, 1.1.1.35). Catalysed by 3-hydroxyacyl-CoA dehydrogenase: HADH; enoyl-CoA hydratase / long-chain 3-hydroxyacyl-CoA dehydrogenase: HADHA.
(7) (S)-Hydroxyhexanoyl-CoA <=> trans-Hex-2-enoyl-CoA. (S)-Hydroxyhexanoyl-CoA <=> trans-Hex-2-enoyl-CoA + H2O (R04749, EC 4.2.1.17). Catalysed by enoyl-CoA hydratase: ECHS1; enoyl-CoA hydratase / long-chain 3-hydroxyacyl-CoA dehydrogenase: HADHA.
(8) trans-Hex-2-enoyl-CoA => Hexanoyl-CoA. trans-Hex-2-enoyl-CoA + NADPH + H+ <=> Hexanoyl-CoA + NADP+ (R06985, EC 1.3.1.38). Catalysed by mitochondrial enoyl-[acyl-carrier protein] reductase / trans-2-enoyl-CoA reductase: MECR.
(9) Hexanoyl-CoA + Acetyl-CoA => 3-Oxooctanoyl-CoA. Hexanoyl-CoA + Acetyl-CoA <=> CoA + 3-Oxooctanoyl-CoA (R04747, EC 2.3.1.16). Catalysed by acetyl-CoA acyltransferase 2: ACAA2; acetyl-CoA acyltransferase: HADHB.
(10) 3-Oxooctanoyl-CoA <=> (S)-3-Hydroxyoctanoyl-CoA. (S)-3-Hydroxyoctanoyl-CoA + NAD+ <=> 3-Oxooctanoyl-CoA + NADH + H+ (R04745, EC 1.1.1.211, 1.1.1.35). Catalysed by 3-hydroxyacyl-CoA dehydrogenase: HADH; enoyl-CoA hydratase / long-chain 3-hydroxyacyl-CoA dehydrogenase: HADHA.
(11) (S)-3-Hydroxyoctanoyl-CoA <=> trans-Oct-2-enoyl-CoA. (S)-3-Hydroxyoctanoyl-CoA <=> trans-Oct-2-enoyl-CoA + H2O (R04746, EC 4.2.1.17). Catalysed by enoyl-CoA hydratase: ECHS1; enoyl-CoA hydratase / long-chain 3-hydroxyacyl-CoA dehydrogenase: HADHA.
(12) trans-Oct-2-enoyl-CoA => Octanoyl-CoA. Octanoyl-CoA + NADP+ <=> trans-Oct-2-enoyl-CoA + NADPH + H+ (R03776, EC 1.3.1.38). Catalysed by mitochondrial enoyl-[acyl-carrier protein] reductase / trans-2-enoyl-CoA reductase: MECR.
(13) Octanoyl-CoA + Acetyl-CoA => 3-Oxodecanoyl-CoA. Octanoyl-CoA + Acetyl-CoA <=> CoA + 3-Oxodecanoyl-CoA (R03778, EC 2.3.1.16). Catalysed by acetyl-CoA acyltransferase 2: ACAA2; acetyl-CoA acyltransferase: HADHB.
(14) 3-Oxodecanoyl-CoA <=> (S)-Hydroxydecanoyl-CoA. (S)-Hydroxydecanoyl-CoA + NAD+ <=> 3-Oxodecanoyl-CoA + NADH + H+ (R04743, EC 1.1.1.211, 1.1.1.35). Catalysed by 3-hydroxyacyl-CoA dehydrogenase: HADH; enoyl-CoA hydratase / long-chain 3-hydroxyacyl-CoA dehydrogenase: HADHA.
(15) (S)-Hydroxydecanoyl-CoA <=> trans-Dec-2-enoyl-CoA. (S)-Hydroxydecanoyl-CoA <=> trans-Dec-2-enoyl-CoA + H2O (R04744, EC 4.2.1.17). Catalysed by enoyl-CoA hydratase: ECHS1; enoyl-CoA hydratase / long-chain 3-hydroxyacyl-CoA dehydrogenase: HADHA.
(16) trans-Dec-2-enoyl-CoA => Decanoyl-CoA. Decanoyl-CoA + NADP+ <=> trans-Dec-2-enoyl-CoA + NADPH + H+ (R04753, EC 1.3.1.38). Catalysed by mitochondrial enoyl-[acyl-carrier protein] reductase / trans-2-enoyl-CoA reductase: MECR.
(17) Decanoyl-CoA + Acetyl-CoA => 3-Oxododecanoyl-CoA. Decanoyl-CoA + Acetyl-CoA <=> CoA + 3-Oxododecanoyl-CoA (R04742, EC 2.3.1.16). Catalysed by acetyl-CoA acyltransferase 2: ACAA2; acetyl-CoA acyltransferase: HADHB.
(18) 3-Oxododecanoyl-CoA <=> (S)-3-Hydroxydodecanoyl-CoA. (S)-3-Hydroxydodecanoyl-CoA + NAD+ <=> 3-Oxododecanoyl-CoA + NADH + H+ (R04741, EC 1.1.1.211, 1.1.1.35). Catalysed by 3-hydroxyacyl-CoA dehydrogenase: HADH; enoyl-CoA hydratase / long-chain 3-hydroxyacyl-CoA dehydrogenase: HADHA.
(19) (S)-3-Hydroxydodecanoyl-CoA <=> 2-trans-Dodecenoyl-CoA. (S)-3-Hydroxydodecanoyl-CoA <=> 2-trans-Dodecenoyl-CoA + H2O (R04170, EC 4.2.1.17). Catalysed by enoyl-CoA hydratase: ECHS1; enoyl-CoA hydratase / long-chain 3-hydroxyacyl-CoA dehydrogenase: HADHA.
(20) 2-trans-Dodecenoyl-CoA => Lauroyl-CoA. Lauroyl-CoA + NADP+ <=> 2-trans-Dodecenoyl-CoA + NADPH + H+ (R03856, EC 1.3.1.38). Catalysed by mitochondrial enoyl-[acyl-carrier protein] reductase / trans-2-enoyl-CoA reductase: MECR.
(21) Lauroyl-CoA + Acetyl-CoA => 3-Oxotetradecanoyl-CoA. Lauroyl-CoA + Acetyl-CoA <=> CoA + 3-Oxotetradecanoyl-CoA (R03858, EC 2.3.1.16). Catalysed by acetyl-CoA acyltransferase 2: ACAA2; acetyl-CoA acyltransferase: HADHB.
(22) 3-Oxotetradecanoyl-CoA <=> (S)-3-Hydroxytetradecanoyl-CoA. (S)-3-Hydroxytetradecanoyl-CoA + NAD+ <=> 3-Oxotetradecanoyl-CoA + NADH (R04739, EC 1.1.1.211, 1.1.1.35). Catalysed by 3-hydroxyacyl-CoA dehydrogenase: HADH; enoyl-CoA hydratase / long-chain 3-hydroxyacyl-CoA dehydrogenase: HADHA.
(23) (S)-3-Hydroxytetradecanoyl-CoA <=> trans-Tetradec-2-enoyl-CoA. (S)-3-Hydroxytetradecanoyl-CoA <=> trans-Tetradec-2-enoyl-CoA + H2O (R04740, EC 4.2.1.17). Catalysed by enoyl-CoA hydratase: ECHS1; enoyl-CoA hydratase / long-chain 3-hydroxyacyl-CoA dehydrogenase: HADHA.
(24) trans-Tetradec-2-enoyl-CoA => Tetradecanoyl-CoA. Tetradecanoyl-CoA + NADP+ <=> trans-Tetradec-2-enoyl-CoA + NADPH + H+ (R03989, EC 1.3.1.38). Catalysed by mitochondrial enoyl-[acyl-carrier protein] reductase / trans-2-enoyl-CoA reductase: MECR.
(25) Tetradecanoyl-CoA + Acetyl-CoA => 3-Oxopalmitoyl-CoA. Tetradecanoyl-CoA + Acetyl-CoA <=> CoA + 3-Oxopalmitoyl-CoA (R03991, EC 2.3.1.16). Catalysed by acetyl-CoA acyltransferase 2: ACAA2; acetyl-CoA acyltransferase: HADHB.
(26) 3-Oxopalmitoyl-CoA <=> (S)-3-Hydroxyhexadecanoyl-CoA. (S)-3-Hydroxyhexadecanoyl-CoA + NAD+ <=> 3-Oxopalmitoyl-CoA + NADH + H+ (R04737, EC 1.1.1.211, 1.1.1.35). Catalysed by 3-hydroxyacyl-CoA dehydrogenase: HADH; enoyl-CoA hydratase / long-chain 3-hydroxyacyl-CoA dehydrogenase: HADHA.
(27) (S)-3-Hydroxyhexadecanoyl-CoA <=> trans-Hexadec-2-enoyl-CoA. (S)-3-Hydroxyhexadecanoyl-CoA <=> trans-Hexadec-2-enoyl-CoA + H2O (R04738, EC 4.2.1.17). Catalysed by enoyl-CoA hydratase: ECHS1; enoyl-CoA hydratase / long-chain 3-hydroxyacyl-CoA dehydrogenase: HADHA.
(28) trans-Hexadec-2-enoyl-CoA => Palmitoyl-CoA. Palmitoyl-CoA + NADP+ <=> trans-Hexadec-2-enoyl-CoA + NADPH + H+ (R01278, EC 1.3.1.38). Catalysed by mitochondrial enoyl-[acyl-carrier protein] reductase / trans-2-enoyl-CoA reductase: MECR.

[Further reactions]
  Palmitoyl-CoA => Hexadecanoic acid. Palmitoyl-CoA + H2O <=> CoA + Hexadecanoic acid (R01274, EC 3.1.2.2, 3.1.2.22). Catalysed by palmitoyl-protein thioesterase: PPT1 (121152284), PPT2 (121161792); acyl-coenzyme A thioesterase 7: ACOT7 (121161452).
  Malonyl-CoA + Very-long-chain acyl-CoA => Very-long-chain 3-oxoacyl-CoA. Very-long-chain acyl-CoA + Malonyl-CoA <=> Very-long-chain 3-oxoacyl-CoA + CO2 + CoA (R10825, EC 2.3.1.199). Catalysed by elongation of very long chain fatty acids protein 6: ELOVL6 (121147026); elongation of very long chain fatty acids protein 2: ELOVL2 (121159012); elongation of very long chain fatty acids protein 5: ELOVL5 (121158678); elongation of very long chain fatty acids protein 3: ELOVL3 (121163985); elongation of very long chain fatty acids protein 4: ELOVL4 (121158356); elongation of very long chain fatty acids protein 7: ELOVL7 (121154560).
  Very-long-chain 3-oxoacyl-CoA => Very-long-chain (3R)-3-hydroxyacyl-CoA. Very-long-chain (3R)-3-hydroxyacyl-CoA + NADP+ <=> Very-long-chain 3-oxoacyl-CoA + NADPH + H+ (R10826, EC 1.1.1.330). Catalysed by 17beta-estradiol 17-dehydrogenase / very-long-chain 3-oxoacyl-CoA reductase: 121153761, 121153762.
  Very-long-chain (3R)-3-hydroxyacyl-CoA => Very-long-chain trans-2,3-dehydroacyl-CoA. Very-long-chain (3R)-3-hydroxyacyl-CoA <=> Very-long-chain trans-2,3-dehydroacyl-CoA + H2O (R10827, EC 4.2.1.134). Catalysed by very-long-chain (3R)-3-hydroxyacyl-CoA dehydratase: HACD1 (121148107), HACD3 (121149464), HACD2 (121171153), HACD4 (121172562).
  Very-long-chain trans-2,3-dehydroacyl-CoA => Long-chain acyl-CoA. Very-long-chain acyl-CoA + NADP+ <=> Very-long-chain trans-2,3-dehydroacyl-CoA + NADPH + H+ (R10828, EC 1.3.1.93). Catalysed by very-long-chain enoyl-CoA reductase: TECR (121163366).
  Long-chain acyl-CoA => Long-chain fatty acid. Long-chain acyl-CoA + H2O <=> Long-chain fatty acid + CoA (R09450, EC 3.1.2.2). Catalysed by acyl-coenzyme A thioesterase THEM4: THEM4 (121168632); acyl-coenzyme A thioesterase 7: ACOT7; acyl-coenzyme A thioesterase THEM5: THEM5 (121168743); acyl-coenzyme A thioesterase MBLAC2: MBLAC2 (121160320).

[Modules complete in this genome]
  Fatty acid elongation in endoplasmic reticulum (M00415)
  Fatty acid elongation in mitochondria (M00085)
